Organism: Oryza sativa ssp. indica
Source: MapMan bin assignment (PLAZA 5.0)

Genes assigned to this bin (1):
- OsR498G0204464200.01

MapMan bin: Protein translocation > peroxisome > PEX19 insertion system > chaperone component PEX19
Identifier: 23.4.2.1
Parent bin: Protein translocation > peroxisome > PEX19 insertion system
